Pathway: Sesquiterpenoid and triterpenoid biosynthesis - Natronorubrum aibiense
KEGG pathway nas00909
Organism: Natronorubrum aibiense (Prokaryotes > Archaea > Methanobacteriota > Natronorubrum)
Derived from the reference map by orthology, which does not show that the pathway is active here.
Class: Metabolism > Metabolism of terpenoids and polyketides

Reactions
  trans,trans-Farnesyl diphosphate => Presqualene diphosphate. 2 trans,trans-Farnesyl diphosphate <=> Diphosphate + Presqualene diphosphate (R00702, EC 2.5.1.21). Catalysed by farnesyl-diphosphate farnesyltransferase: GCU68_12135.
  Presqualene diphosphate => Squalene. Presqualene diphosphate + NADPH + H+ <=> Diphosphate + Squalene + NADP+ (R02872, EC 2.5.1.21). Catalysed by farnesyl-diphosphate farnesyltransferase: GCU68_12135.
